# Folate transport and metabolism - Anopheles arabiensis
KEGG pathway aara04981
Organism: Anopheles arabiensis (Eukaryotes > Animals > Insects > Diptera)
The steps and any description are KEGG's general ones. This genome's genes are matched to them by orthology.
Class: Organismal Systems > Digestive system

Genes
  120906362: proton-coupled folate transporter-like [K14613]
  120906368: proton-coupled folate transporter-like [K14613]
  120906377: proton-coupled folate transporter-like [K14613]
  Mthfs (120895135): 5-formyltetrahydrofolate cyclo-ligase [K01934; EC 6.3.3.2]
  pug (120904090): C-1-tetrahydrofolate synthase, cytoplasmic [K00288; EC 1.5.1.5, 3.5.4.9, 6.3.4.3]
  MRP (120900355): multidrug resistance-associated protein 1 isoform X1 [K05665; EC 7.6.2.3]
  120904797: multidrug resistance-associated protein 1-like isoform X1 [K05665; EC 7.6.2.3]
  120904798: multidrug resistance-associated protein 1-like isoform X1 [K05665; EC 7.6.2.3]
  120904800: multidrug resistance-associated protein 1-like isoform X1 [K05665; EC 7.6.2.3]
  Dhfr (120904953): dihydrofolate reductase [K00287; EC 1.5.1.3]
  Shmt (120906216): serine hydroxymethyltransferase isoform X1 [K00600; EC 2.1.2.1]
  120900193: thymidylate synthase [K00560; EC 2.1.1.45]
  120893594: probable multidrug resistance-associated protein lethal(2)03659 isoform X1 [K05673]
  120893601: multidrug resistance-associated protein 4-like [K05673]
  120893854: probable multidrug resistance-associated protein lethal(2)03659 [K05673]
  Cftr (120898109): multidrug resistance-associated protein 4 [K05673]
  120901714: multidrug resistance-associated protein 4-like [K05673]
  120901746: probable multidrug resistance-associated protein lethal(2)03659 [K05673]
  120904829: homocysteine S-methyltransferase 1-like [K00547; EC 2.1.1.10]
